Organism: Rhodopirellula bahusiensis. Proteins placed by automatic annotation (unreviewed entries).

Sub-pathway: spermidine from putrescine
Step 1 of 1: spermidine synthase (EC 2.5.1.16). Genes: speE (CEE69_04455, A0A2G1WC82)
  S-adenosyl 3-(methylsulfanyl)propylamine + putrescine = S-methyl-5'-thioadenosine + spermidine + H(+) [RHEA:12721]

Pathway: spermidine biosynthesis (amine and polyamine biosynthesis) in Rhodopirellula bahusiensis.
